# Wnt signaling pathway - Mauremys reevesii (Reeves's turtle)
KEGG pathway mrv04310
Organism: Mauremys reevesii (Reeves's turtle) (Eukaryotes > Animals > Reptiles > Testudines)
Genes are placed on KEGG's reference pathway by orthology. The organism may not use every step.
Class: Environmental Information Processing > Signal transduction

Wnt proteins are secreted morphogens that are required for basic developmental processes, such as cell-fate specification, progenitor-cell proliferation and the control of asymmetric cell division, in many different species and organs. There are at least three different Wnt pathways: the canonical pathway, the planar cell polarity (PCP) pathway and the Wnt/Ca2+ pathway. In the canonical Wnt pathway, the major effect of Wnt ligand binding to its receptor is the stabilization of cytoplasmic beta-catenin through inhibition of the bea-catenin degradation complex. Beta-catenin is then free to enter the nucleus and activate Wnt-regulated genes through its interaction with TCF (T-cell factor) family transcription factors and concomitant recruitment of coactivators. Planar cell polarity (PCP) signaling leads to the activation of the small GTPases RHOA (RAS homologue gene-family member A) and RAC1, which activate the stress kinase JNK (Jun N-terminal kinase) and ROCK (RHO-associated coiled-coil-containing protein kinase 1) and leads to remodelling of the cytoskeleton and changes in cell adhesion and motility. WNT-Ca2+ signalling is mediated through G proteins and phospholipases and leads to transient increases in cytoplasmic free calcium that subsequently activate the kinase PKC (protein kinase C) and CAMKII (calcium calmodulin mediated kinase II) and the phosphatase calcineurin.

Interactions and regulation (reference wiring, genes placed by orthology):
* RSPO1 group (RSPO1, RSPO2, RSPO3, RSPO4) is linked to LGR4/LGR5/LGR6 (relation type not given).
* RSPO1 group inhibits RNF43 and ZNRF3.
* ZNRF3 inhibits FZD2 group (FZD2, FZD4, FZD5, FZD8, FZD6, FZD7, FZD1, FZD10, FZD9).
* FZD2 group acts indirectly on DVL3/DVL2/DVL1.
* DVL3/DVL2/DVL1 inhibits GSK3B.
* DVL3/DVL2/DVL1 binds CSNK2A1 group (CSNK2A1, CSNK2A2, CSNK2B, 120397888 [CSNK2A]).
* GSK3B binds FRAT2.
* GSK3B inhibits CTNNB1 by phosphorylation.
* FRAT2 binds DVL3/DVL2/DVL1.
* CTNNB1 activates TCF7 group (TCF7, TCF7L1, TCF7L2, LEF1).
* TCF7 group induces expression of MYC, JUN, FOSL1, CCND1/CCND2/CCND3, PPARD and MMP7.
* RNF43 inhibits FZD2 group.
* PORCN activates WNT2 group (WNT2, WNT2B, WNT3, WNT3A, WNT4, WNT5A, WNT5B, WNT6, WNT7A, WNT7B, WNT8A, WNT8B, WNT9B, WNT9A, WNT10A, WNT10B, WNT11, WNT16, WNT1, 120395824 [WNT4], 120371257 [WNT11]).
* WNT2 group activates FZD2 group and LRP5/LRP6.
* LRP5/LRP6 binds FZD2 group.
* CER1 inhibits WNT2 group.
* NOTUM/LOC120373976 inhibits WNT2 group.
* SFRP1 group (SFRP1, SFRP2, FRZB, SFRP4, SFRP5, 120395298 [SFRP2]) inhibits WNT2 group and FZD2 group.
* CXXC4 inhibits DVL3/DVL2/DVL1.
* PRKACB group (PRKACB, LOC120391063, LOC120391064, LOC120391216, LOC120404799) binds PSEN1.
* PRKACB group inhibits GSK3B.
* PRKACB group phosphorylates CTNNB1.
* PSEN1 activates CTNNB1.
* CSNK1A1 binds AXIN1/AXIN2 and CTNNB1.
* AXIN1/AXIN2 binds 120371682 [CSNK1E], DVL3/DVL2/DVL1, GSK3B, APC2/APC and CTNNB1.
* APC2/APC binds CTNNB1 and DVL3/DVL2/DVL1.
* LZTS2 inhibits CTNNB1.
* MAP3K7 phosphorylates NLK/120404133 [NLK].
* NLK/120404133 [NLK] inhibits TCF7 group by phosphorylation.
* CHD8 inhibits CTNNB1.
* RUVBL1 binds TCF7 group and CTNNB1.
* SMAD4/120390408 [SMAD4] activates TCF7 group.
* CREBBP/120372915 [EP300] binds TCF7 group.
* WIF1 inhibits WNT2 group.
* DKK4/DKK2/DKK1 inhibits LRP5/LRP6.
* SOST inhibits LRP5/LRP6.
* BAMBI activates LRP5/LRP6 and FZD2 group by binding.
* BAMBI activates DVL3/DVL2/DVL1.
* APCDD1L/APCDD1 inhibits WNT2 group and LRP5/LRP6.
* NKD1 activates DVL3/DVL2/DVL1.
* NKD1 inhibits DVL3/DVL2/DVL1.
* DVL3/DVL2/DVL1 acts indirectly on RAC1/RAC2/RAC3.
* DVL3/DVL2/DVL1 binds VANGL1/VANGL2 and PRICKLE2/PRICKLE1/PRICKLE3.
* PRICKLE2/PRICKLE1/PRICKLE3 binds VANGL1/VANGL2.
* RAC1/RAC2/RAC3 activates MAPK8/MAPK9/MAPK10.
* SENP2 inhibits DVL3/DVL2/DVL1.
* TP53 acts indirectly on SIAH1.
* SIAH1 binds CACYBP and CTNNB1.
* CACYBP binds SKP1.
* SKP1 binds TBL1XR1/TBL1X.
* TBL1XR1/TBL1X binds APC2/APC.
* TBL1XR1/TBL1X ubiquitinates CTNNB1.
* APC2/APC binds SKP1.
* FBXW11/BTRC ubiquitinates CTNNB1.
* FBXW11/BTRC binds SKP1.
* SKP1 binds CUL1.
* CUL1 binds LOC120381008/LOC120384740.
* CTNNBIP1 inhibits CTNNB1.
* MCC inhibits CCAR2.
* CCAR2 inhibits SIRT1.
* SIRT1 inhibits CTNNB1.
* LOC120396635/LOC120398121 inhibits TCF7 group.
* CTBP2/CTBP1/LOC120370725 inhibits TCF7 group.
* TLE3 group (TLE3, TLE2, TLE4, LOC120391740, LOC120407826) inhibits TCF7 group.
* CTNND2 inhibits TCF7 group.
* RHOA/120388814 [RHOA] acts indirectly on MAPK8/MAPK9/MAPK10.
* RHOA/120388814 [RHOA] dissociates from DAAM2/DAAM1.
* RHOA/120388814 [RHOA] activates ROCK2.
* DAAM2/DAAM1 binds DVL3/DVL2/DVL1.
* WNT11/120371257 [WNT11] activates FZD2 group.
* FZD2 group binds GPC4, ROR1/ROR2 and RYK.
* INVS binds DVL3/DVL2/DVL1.
* WNT5A/WNT5B activates FZD2 group.
* FZD2 group acts indirectly on PLCB4 group (PLCB4, PLCB1, PLCB2, PLCB3).
* PLCB4 group is linked to CAMK2G group (CAMK2G, CAMK2A, CAMK2B, CAMK2D), PPP3CB/PPP3CC/PPP3CA and PRKCA/PRKCB/PRKCG via Calcium cation.
* PPP3CB/PPP3CC/PPP3CA dephosphorylates NFATC1 group (NFATC1, NFATC2, NFATC3, NFATC4).

Genes:
* PORCN (120388535): O-palmitoleoyl transferase [K00181; EC 2.3.1.250]
* WNT2 (120369122): protein Wnt-2 [K00182]
* WNT2B (120403826): protein Wnt-2b isoform X1 [K00182]
* WNT3 (120385100): proto-oncogene Wnt-3 isoform X1 [K00312]
* WNT3A (120397956): protein Wnt-3a isoform X1 [K00312]
* WNT4 (120387910): protein Wnt-4 isoform X1 [K00408]
* 120395824: protein Wnt-4-like [K00408]
* WNT5A (120368841): protein Wnt-5a isoform X1 [K00444]
* WNT5B (120409208): protein Wnt-5b isoform X1 [K00444]
* WNT6 (120374730): protein Wnt-6 [K00445]
* WNT7A (120368649): protein Wnt-7a [K00572]
* WNT7B (120395546): protein Wnt-7b isoform X1 [K00572]
* WNT8A (120369736): protein Wnt-8a [K00714]
* WNT8B (120409520): protein Wnt-8b [K00714]
* WNT9B (120385143): protein Wnt-9b [K01064]
* WNT9A (120399505): protein Wnt-9a [K01064]
* WNT10A (120374769): protein Wnt-10a [K01357]
* WNT10B (120391130): protein Wnt-10b [K01357]
* 120371257: protein Wnt-11b-like [K01384]
* WNT11 (120394288): protein Wnt-11 isoform X1 [K01384]
* MMP7 (120376056): matrix metalloproteinase-7 (matrilysin, uterine) [K01397; EC 3.4.24.23]
* WNT16 (120395968): protein Wnt-16 [K01558]
* CER1 (120408346): cerberus 1 [K01645]
* WIF1 (120396047): WNT inhibitory factor 1 [K01691]
* APC2 (120391683): adenomatous polyposis coli protein 2 isoform X1 [K02085]
* APC (120408706): adenomatous polyposis coli protein isoform X1 [K02085]
* CTNNB1 (120397749): catenin beta 1 [K02105]
* AXIN1 (120373560): axin-1 [K02157]
* DKK4 (120397043): dickkopf 1/2/4 [K02165]
* DKK2 (120405682): dickkopf 1/2/4 [K02165]
* DKK1 (120409371): dickkopf 1/2/4 [K02165]
* SFRP1 (120398980): secreted frizzled-related protein 1 [K02166]
* 120395298: secreted frizzled-related protein 2 [K02176]
* SFRP2 (120406277): secreted frizzled-related protein 2 [K02176]
* SFRP4 (120398207): secreted frizzled-related protein 4 [K02185]
* SFRP5 (120409439): secreted frizzled-related protein 5 [K02222]
* FZD2 (120385122): frizzled 2 [K02235]
* DVL3 (120371626): segment polarity protein dishevelled [K02353]
* DVL2 (120381947): segment polarity protein dishevelled [K02353]
* DVL1 (120387693): segment polarity protein dishevelled [K02353]
* FZD4 (120395249): frizzled-4 [K02354]
* FZD5 (120374486): frizzled 5/8 [K02375]
* FZD8 (120398763): frizzled 5/8 [K02375]
* FZD6 (120398743): frizzled 6 [K02376]
* FZD7 (120374973): frizzled 1/7 [K02432]
* FZD1 (120396932): frizzled 1/7 [K02432]
* TCF7 (120370469): transcription factor 7 isoform X1 [K02620]
* PRKCA (120383347): protein kinase C alpha type isoform X1 [K02677; EC 2.7.11.13]
* FZD10 (120385923): frizzled-10 [K02842]
* FZD9 (120387598): frizzled-9 [K02842]
* LRP5 (120404966): low-density lipoprotein receptor-related protein 5 isoform X1 [K03068]
* LRP6 (120408701): low-density lipoprotein receptor-related protein 6 isoform X1 [K03068]
* GSK3B (120403822): glycogen synthase kinase-3 beta isoform X1 [K03083; EC 2.7.11.26]
* SKP1 (120369650): S-phase kinase-associated protein 1 [K03094]
* FRAT2 (120396554): frequently rearranged in advanced T-cell lymphomas 2 [K03096]
* CSNK2A1 (120380897): casein kinase II subunit alpha [K03097; EC 2.7.11.1]
* CSNK2A2 (120384251): casein kinase II subunit alpha' isoform X1 [K03097; EC 2.7.11.1]
* 120397888: casein kinase II subunit alpha-like [K03097; EC 2.7.11.1]
* CSNK2B (120392457): casein kinase II subunit beta isoform X1 [K03115]
* WNT1 (120391076): proto-oncogene Wnt-1 [K03209]
* NKD1 (120384796): naked cuticle [K03213]
* CXXC4 (120405761): CXXC-type zinc finger protein 4 isoform X1 [K03344]
* SENP2 (120371826): sentrin-specific protease 2 isoform X1 [K03345; EC 3.4.22.68]
* CUL1 (120397820): cullin-1 [K03347]
* FBXW11 (120370453): F-box/WD repeat-containing protein 11 isoform X1 [K03362]
* BTRC (120409210): F-box/WD repeat-containing protein 1A isoform X1 [K03362]
* LOC120381008 (120381008): E3 ubiquitin-protein ligase RBX1 [K03868; EC 2.3.2.32]
* LOC120384740 (120384740): E3 ubiquitin-protein ligase RBX1 [K03868; EC 2.3.2.32]
* LGR5 (120381905): leucine-rich repeat-containing G protein-coupled receptor 5 [K04308]
* LGR4 (120404683): leucine-rich repeat-containing G protein-coupled receptor 4 [K04309]
* PRKACB (120369997): cAMP-dependent protein kinase catalytic subunit beta isoform X1 [K04345; EC 2.7.11.11]
* LOC120391063 (120391063): cAMP-dependent protein kinase catalytic subunit alpha-like [K04345; EC 2.7.11.11]
* LOC120391064 (120391064): cAMP-dependent protein kinase catalytic subunit alpha [K04345; EC 2.7.11.11]
* LOC120391216 (120391216): cAMP-dependent protein kinase catalytic subunit alpha-like [K04345; EC 2.7.11.11]
* LOC120404799 (120404799): cAMP-dependent protein kinase catalytic subunit alpha-like [K04345; EC 2.7.11.11]
* PPP3CB (120368549): serine/threonine-protein phosphatase 2B catalytic subunit beta isoform isoform X1 [K04348; EC 3.1.3.16]
* PPP3CC (120397556): serine/threonine-protein phosphatase 2B catalytic subunit gamma isoform isoform X1 [K04348; EC 3.1.3.16]
* PPP3CA (120406317): serine/threonine-protein phosphatase 2B catalytic subunit alpha isoform isoform X1 [K04348; EC 3.1.3.16]
* MYC (120398075): myc proto-oncogene protein isoform X1 [K04377]
* AXIN2 (120384047): axin 2 [K04385]
* RAC1 (120372984): ras-related C3 botulinum toxin substrate 1 isoform X1 [K04392]
* MAP3K7 (120400505): mitogen-activated protein kinase kinase kinase 7 isoform X1 [K04427; EC 2.7.11.25]
* MAPK8 (120368657): mitogen-activated protein kinase 8 isoform X1 [K04440; EC 2.7.11.24]
* MAPK9 (120369865): mitogen-activated protein kinase 9 isoform X1 [K04440; EC 2.7.11.24]
* MAPK10 (120405833): mitogen-activated protein kinase 10 isoform X1 [K04440; EC 2.7.11.24]
* NFATC1 (120398167): nuclear factor of activated T-cells, cytoplasmic 1 isoform X1 [K04446]
* JUN (120370011): transcription factor AP-1 [K04448]
* TP53 (120381866): cellular tumor antigen p53 isoform X1 [K04451]
* NLK (120387128): serine/threonine-protein kinase NLK isoform X1 [K04468; EC 2.7.11.24]
* 120404133: LOW QUALITY PROTEIN: serine/threonine-protein kinase NLK2-like [K04468; EC 2.7.11.24]
* TCF7L1 (120397584): transcription factor 7-like 1 isoform X1 [K04490]
* TCF7L2 (120409598): transcription factor 7-like 2 isoform X1 [K04491]
* LEF1 (120406221): lymphoid enhancer-binding factor 1 isoform X1 [K04492]
* CTNNBIP1 (120387929): beta-catenin-interacting protein 1 (inhibitor of beta-catenin and Tcf-4) [K04493]
* CHD8 (120380497): chromodomain helicase DNA binding protein 8 [K04494; EC 5.6.2.-]
* LOC120396635 (120396635): LOW QUALITY PROTEIN: transcription factor SOX-17-like [K04495]
* LOC120398121 (120398121): LOW QUALITY PROTEIN: transcription factor SOX-17-like [K04495]
* CTBP2 (120369319): C-terminal-binding protein 2 isoform X1 [K04496; EC 1.1.1.428]
* LOC120370725 (120370725): C-terminal-binding protein 2 isoform X1 [K04496; EC 1.1.1.428]
* CTBP1 (120406401): C-terminal-binding protein 1 isoform X1 [K04496; EC 1.1.1.428]
* TLE3 (120372991): transducin-like enhancer protein 3 isoform X1 [K04497]
* TLE2 (120391570): transducin-like enhancer protein 2 isoform X1 [K04497]
* LOC120391740 (120391740): transducin-like enhancer protein 1 isoform X1 [K04497]
* LOC120407826 (120407826): transducin-like enhancer protein 1 isoform X1 [K04497]
* TLE4 (120407911): transducin-like enhancer protein 4 isoform X1 [K04497]
* 120372915: histone acetyltransferase p300-like isoform X1 [K04498; EC 2.3.1.48]
* CREBBP (120373929): CREB-binding protein isoform X1 [K04498; EC 2.3.1.48]
* RUVBL1 (120409535): RuvB-like protein 1 [K04499; EC 5.6.2.4]
* 120390408: mothers against decapentaplegic homolog 4-like isoform X1 [K04501]
* SMAD4 (120407854): mothers against decapentaplegic homolog 4 [K04501]
* FOSL1 (120369264): fos-related antigen 1 [K04502]
* CCND1 (120403684): G1/S-specific cyclin-D1 isoform X1 [K04503]
* PPARD (120403893): peroxisome proliferator-activated receptor delta [K04504]
* PSEN1 (120404701): presenilin 1 [K04505; EC 3.4.23.-]
* SIAH1 (120384735): E3 ubiquitin-protein ligase SIAH1 isoform X1 [K04506; EC 2.3.2.27]
* CACYBP (120370380): calcyclin binding protein [K04507]
* TBL1XR1 (120372137): transducin (beta)-like 1 [K04508]
* TBL1X (120382166): transducin (beta)-like 1 [K04508]
* VANGL1 (120380843): vang-like [K04510]
* VANGL2 (120390680): vang-like [K04510]
* PRICKLE2 (120369273): prickle [K04511]
* PRICKLE1 (120386309): prickle [K04511]
* PRICKLE3 (120388519): prickle [K04511]
* DAAM2 (120400576): disheveled-associated activator of morphogenesis 2 isoform X1 [K04512]
* DAAM1 (120404313): disheveled-associated activator of morphogenesis 1 isoform X1 [K04512]
* 120388814: transforming protein RhoA-like [K04513]
* RHOA (120409295): transforming protein RhoA isoform X1 [K04513]
* CAMK2G (120368697): calcium/calmodulin-dependent protein kinase type II subunit gamma isoform X1 [K04515; EC 2.7.11.17]
* CAMK2A (120369938): calcium/calmodulin-dependent protein kinase type II subunit alpha isoform X1 [K04515; EC 2.7.11.17]
* CAMK2B (120396927): calcium/calmodulin-dependent protein kinase type II subunit beta isoform X1 [K04515; EC 2.7.11.17]
* CAMK2D (120405867): calcium/calmodulin-dependent protein kinase type II subunit delta isoform X1 [K04515; EC 2.7.11.17]
* CELSR1 (120391635): cadherin EGF LAG seven-pass G-type receptor 1 [K04600]
* CELSR2 (120404765): cadherin EGF LAG seven-pass G-type receptor 2 [K04601]
* CELSR3 (120368683): cadherin EGF LAG seven-pass G-type receptor 3 [K04602]
* ROR1 (120370989): inactive tyrosine-protein kinase transmembrane receptor ROR1 isoform X1 [K05122; EC 2.7.10.1]
* ROR2 (120408092): tyrosine-protein kinase transmembrane receptor ROR2 isoform X1 [K05123; EC 2.7.10.1]
* RYK (120371911): tyrosine-protein kinase RYK isoform X1 [K05128; EC 2.7.10.1]
* PLCB4 (120401080): 1-phosphatidylinositol 4,5-bisphosphate phosphodiesterase beta-4 isoform X1 [K05858; EC 3.1.4.11]
* PLCB1 (120401393): 1-phosphatidylinositol 4,5-bisphosphate phosphodiesterase beta-1 isoform X1 [K05858; EC 3.1.4.11]
* PLCB2 (120403585): 1-phosphatidylinositol 4,5-bisphosphate phosphodiesterase beta-2 isoform X1 [K05858; EC 3.1.4.11]
* PLCB3 (120408928): 1-phosphatidylinositol 4,5-bisphosphate phosphodiesterase beta-3 [K05858; EC 3.1.4.11]
* RAC2 (120389073): ras-related C3 botulinum toxin substrate 2 [K07860]
* RAC3 (120383388): ras-related C3 botulinum toxin substrate 3 isoform X1 [K07861]
* GPC4 (120372025): glypican 4 [K08110]
* LGR6 (120402780): leucine-rich repeat-containing G protein-coupled receptor 6 [K08399]
* CSNK1A1 (120369873): casein kinase I isoform X1 [K08957; EC 2.7.11.1]
* 120371682: casein kinase I [K08960; EC 2.7.11.1]
* CCND2 (120383598): G1/S-specific cyclin-D2 [K10151]
* CCND3 (120405147): G1/S-specific cyclin-D3 [K10152]
* BAMBI (120399530): BMP and activin membrane-bound inhibitor [K10162]
* SIRT1 (120409238): NAD-dependent protein deacetylase sirtuin 1 [K11411; EC 2.3.1.286]
* RNF43 (120387210): E3 ubiquitin-protein ligase RNF43 [K15694; EC 2.3.2.27]
* ZNRF3 (120386469): E3 ubiquitin-protein ligase ZNRF3 [K16273; EC 2.3.2.27]
* SOST (120392068): sclerostin [K16834]
* NFATC2 (120380543): nuclear factor of activated T-cells, cytoplasmic 2 isoform X1 [K17332]
* NFATC3 (120384851): nuclear factor of activated T-cells, cytoplasmic 3 isoform X1 [K17333]
* NFATC4 (120381150): nuclear factor of activated T-cells, cytoplasmic 4 [K17334]
* ROCK2 (120400793): rho-associated protein kinase 2 isoform X1 [K17388; EC 2.7.11.39]
* RSPO1 (120389189): R-spondin 1 [K19471]
* INVS (120398071): inversin [K19626]
* PRKCB (120372765): protein kinase C beta type isoform X1 [K19662; EC 2.7.11.13]
* PRKCG (120388263): protein kinase C gamma type isoform X1 [K19663; EC 2.7.11.13]
* LOC120373976 (120373976): O-palmitoleoyl-L-serine hydrolase [K19882; EC 3.1.1.98]
* NOTUM (120384067): O-palmitoleoyl-L-serine hydrolase [K19882; EC 3.1.1.98]
* ANKRD6 (120401722): ankyrin repeat domain-containing protein 6 [K21435]
* CCN4 (120398198): CCN family member 4 isoform X1 [K22471]
* RSPO2 (120396743): R-spondin 2 [K23097]
* RSPO3 (120400205): R-spondin 3 [K23098]
* RSPO4 (120381085): R-spondin 4 [K23099]
* CBY1 (120371815): protein chibby 1 [K23402]
* CTNND2 (120397744): catenin delta-2 [K23491]
* SMAD3 (120373294): mothers against decapentaplegic homolog 3 isoform X1 [K23605]
* FRZB (120375138): secreted frizzled-related protein 3 [K25481]
* CCDC88C (120403619): protein Daple [K25811]
* APCDD1L (120381316): protein APCDD1 [K25812]
* APCDD1 (120399528): protein APCDD1 [K25812]
* CCAR2 (120396612): cell cycle and apoptosis regulator protein 2 [K25816]
* LZTS2 (120369167): leucine zipper putative tumor suppressor 2 [K26471]
* MCC (120407955): colorectal mutant cancer protein [K26734]
